L-phenylalanine degradation I (aerobic)

Organism: Dokdonia sp. MED134
Source: GCF_000152925Cyc (gene list; steps from MetaCyc) (computationally predicted pathway/genome database)

Identifier: PHENYLALANINE-DEG1-PWY
Pathway class: L-phenylalanine Degradation
Expected taxonomic range: Fungi; Mammalia; Bacteria

Reaction steps:
1. L-phenylalanine + dioxygen + 5,6,7,8-tetrahydrobiopterin => L-tyrosine + a 4a-hydroxytetrahydrobiopterin (EC 1.14.16.1; RXN66-569)

Genes (1): MED134_RS11470
